# Protein homeostasis > ubiquitin-proteasome system > ubiquitin-fold protein deconjugation > RUB deconjugation > COP9 signalosome complex > component CSN6

Organism: Hordeum vulgare
Source: MapMan bin assignment (PLAZA 5.0)

Genes assigned to this bin (1):
- Horvu_MOREX_7H01G287700

Identifier: 19.2.3.3.1.6
Parent bin: Protein homeostasis > ubiquitin-proteasome system > ubiquitin-fold protein deconjugation > RUB deconjugation > COP9 signalosome complex
